L-leucine biosynthesis in Thermodesulforhabdus norvegica

Class: Amino-acid biosynthesis. Proteins placed by automatic annotation (unreviewed entries).

Sub-pathway: L-leucine from 3-methyl-2-oxobutanoate
Step 1 of 4: 2-isopropylmalate synthase (EC 2.3.3.13). Genes: leuA (SAMN05660836_00472, A0A1I4R8R6)
  3-methyl-2-oxobutanoate + acetyl-CoA + H2O = (2S)-2-isopropylmalate + CoA + H(+) [RHEA:21524]
Step 2 of 4: 3-isopropylmalate dehydratase (EC 4.2.1.33). Genes: leuC (SAMN05660836_00658, A0A1I4RJP4), leuD (SAMN05660836_00657, A0A1I4RJR1)
  (2R,3S)-3-isopropylmalate = (2S)-2-isopropylmalate [RHEA:32287]
Step 4 of 4: branched-chain-amino-acid transaminase (EC 2.6.1.42). Genes: SAMN05660836_01459 (A0A1I4TQX9)
  L-isoleucine + 2-oxoglutarate = (S)-3-methyl-2-oxopentanoate + L-glutamate [RHEA:24801]
  L-valine + 2-oxoglutarate = 3-methyl-2-oxobutanoate + L-glutamate [RHEA:24813]
  L-leucine + 2-oxoglutarate = 4-methyl-2-oxopentanoate + L-glutamate [RHEA:18321]
